Organism: Phialocephala subalpina. Proteins placed by automatic annotation (unreviewed entries).

Member: glycogen(starch) synthase (EC 2.4.1.11). Genes: PAC_06680 (A0A1L7WVK6)
  [(1->4)-alpha-D-glucosyl](n) + UDP-alpha-D-glucose = [(1->4)-alpha-D-glucosyl](n+1) + UDP + H(+) [RHEA:18549]
Member: H(+)-transporting two-sector ATPase (EC 7.1.2.2). Genes: PAC_03528 (A0A1L7WLK0)
  ATP + H2O + 4 H(+)(in) = ADP + phosphate + 5 H(+)(out) [RHEA:57720]

Pathway: glycogen biosynthesis (glycan biosynthesis) in Phialocephala subalpina.
